EMBL GEMs Dokdonia pacifica DSM 25597: Butanoate metabolism
Organism: Dokdonia pacifica DSM 25597
3 reactions and 3 genes.
The model file names no subsystems; reactions are grouped by the subsystem or pathway that their identifiers have in BiGG, VMH, KEGG or MetaCyc, so a group may be only a fragment of its pathway.

reaction | equation | compartment | EC | gene rule | PMID
ACTD: Acetoin dehydrogenase | NAD+ + R Acetoin -> H+ + NADH + Diacetyl | cytosol | 1.1.1.303 | WP_089370063.1 | -
ACTDa: Acetoin dehydrogenase | NADP+ + R Acetoin -> H+ + NADPH + Diacetyl | cytosol | - | WP_089370063.1 | -
HCO3E: HCO3 equilibration reaction | CO2 + H2O <-> H+ + Bicarbonate | cytosol | 4.2.1.1 | WP_089370449.1 or WP_089370450.1 (can also be spontaneous) | -

Genes: WP_089370063.1, WP_089370449.1, WP_089370450.1